Ethanolamine degradation in Salinisphaera orenii subsp. orenii MK-B5

Class: Amine and polyamine degradation. Proteins placed by automatic annotation (unreviewed entries).

Member: ethanolamine ammonia-lyase (EC 4.3.1.7). Genes: eutC (SAOR_11070, A0A423PKV2), eutB (SAOR_11075, A0A423PKV8)
  ethanolamine = acetaldehyde + NH4(+) [RHEA:15313]
